A KEGG organism pathway
Organism: Seriola dumerili (greater amberjack) (Eukaryotes > Animals > Fishes > other Teleostei)
Genes are placed on KEGG's reference pathway by orthology. The organism may not use every step.

## Reaction sequence 1
(1) GTP => Formamidopyrimidine nucleoside triphosphate. GTP + H2O <=> Formamidopyrimidine nucleoside triphosphate (R00428, EC 3.5.4.16). Catalysed by GTP cyclohydrolase IA: gch2 (111220316), 111220778, gch1 (111223953), 111235183.
(2) Formamidopyrimidine nucleoside triphosphate => 2,5-Diaminopyrimidine nucleoside triphosphate. Formamidopyrimidine nucleoside triphosphate + H2O <=> 2,5-Diaminopyrimidine nucleoside triphosphate + Formate (R05046, EC 3.5.4.16). Catalysed by GTP cyclohydrolase IA: gch2, 111220778, gch1, 111235183.
(3) 2,5-Diaminopyrimidine nucleoside triphosphate <=> 2,5-Diamino-6-(5'-triphosphoryl-3',4'-trihydroxy-2'-oxopentyl)-amino-4-oxopyrimidine (R05048, EC 3.5.4.16). Catalysed by GTP cyclohydrolase IA: gch2, 111220778, gch1, 111235183.
(4) 2,5-Diamino-6-(5'-triphosphoryl-3',4'-trihydroxy-2'-oxopentyl)-amino-4-oxopyrimidine => 7,8-Dihydroneopterin 3'-triphosphate. 7,8-Dihydroneopterin 3'-triphosphate + H2O <=> 2,5-Diamino-6-(5'-triphosphoryl-3',4'-trihydroxy-2'-oxopentyl)-amino-4-oxopyrimidine (R04639, EC 3.5.4.16). Catalysed by GTP cyclohydrolase IA: gch2, 111220778, gch1, 111235183.
(5) 7,8-Dihydroneopterin 3'-triphosphate => 6-Pyruvoyltetrahydropterin. 7,8-Dihydroneopterin 3'-triphosphate <=> 6-Pyruvoyltetrahydropterin + Triphosphate (R04286, EC 4.2.3.12). Catalysed by 6-pyruvoyltetrahydropterin/6-carboxytetrahydropterin synthase: pts (111220107).
(6) 6-Pyruvoyltetrahydropterin => Tetrahydrobiopterin. Tetrahydrobiopterin + 2 NADP+ <=> 6-Pyruvoyltetrahydropterin + 2 NADPH + 2 H+ (R08208, EC 1.1.1.153). Catalysed by sepiapterin reductase: spra (111221189), sprb (111230933).

## Reaction sequence 2
(1) GTP => (8S)-3',8-Cyclo-7,8-dihydroguanosine 5'-triphosphate. GTP + S-Adenosyl-L-methionine + Reduced acceptor <=> (8S)-3',8-Cyclo-7,8-dihydroguanosine 5'-triphosphate + 5'-Deoxyadenosine + L-Methionine + Acceptor (R09394, EC 4.1.99.22). Catalysed by GTP 3',8-cyclase / cyclic pyranopterin monophosphate synthase: mocs1 (111225673).
(2) (8S)-3',8-Cyclo-7,8-dihydroguanosine 5'-triphosphate => Precursor Z. (8S)-3',8-Cyclo-7,8-dihydroguanosine 5'-triphosphate + H2O <=> Precursor Z + Diphosphate (R11372, EC 4.6.1.17). Catalysed by GTP 3',8-cyclase / cyclic pyranopterin monophosphate synthase: mocs1.
(3) Precursor Z => Molybdopterin. Precursor Z + 2 Thiocarboxy-[sulfur-carrier protein] <=> Molybdopterin + 2 Sulfur-carrier protein (R09395, EC 2.8.1.12). Catalysed by molybdopterin synthase catalytic subunit: mocs2 (111238818).
(4) Molybdopterin => Adenylated molybdopterin. ATP + Molybdopterin <=> Diphosphate + Adenylated molybdopterin (R09726, EC 2.7.7.75). Catalysed by gephyrin: gphna (111225485), gphnb (111237453).
(5) Adenylated molybdopterin => Molybdoenzyme molybdenum cofactor. Adenylated molybdopterin + Molybdate <=> Molybdoenzyme molybdenum cofactor + AMP + H2O (R09735, EC 2.10.1.1). Catalysed by gephyrin: gphna, gphnb.

## Reaction sequence 3 (genes listed for only part of it)
(1) GTP => Formamidopyrimidine nucleoside triphosphate. Reaction R00428 (gch2, 111220778, gch1, 111235183), as in step 1 of reaction sequence 1.
(2) Formamidopyrimidine nucleoside triphosphate => 2,5-Diaminopyrimidine nucleoside triphosphate. Reaction R05046 (gch2, 111220778, gch1, 111235183), as in step 2 of reaction sequence 1.
(3) 2,5-Diaminopyrimidine nucleoside triphosphate => 2,5-Diamino-6-(5'-triphosphoryl-3',4'-trihydroxy-2'-oxopentyl)-amino-4-oxopyrimidine. Reaction R05048 (gch2, 111220778, gch1, 111235183), as in step 3 of reaction sequence 1.
(4) 2,5-Diamino-6-(5'-triphosphoryl-3',4'-trihydroxy-2'-oxopentyl)-amino-4-oxopyrimidine => 7,8-Dihydroneopterin 3'-triphosphate. Reaction R04639 (gch2, 111220778, gch1, 111235183), as in step 4 of reaction sequence 1.
(5) 7,8-Dihydroneopterin 3'-triphosphate => Dihydroneopterin phosphate. Reaction R04638. No gene is listed for this step.
(6) Dihydroneopterin phosphate => 7,8-Dihydroneopterin. Reaction R04621. No gene is listed for this step.
  Alternative to steps 5-6: 7,8-Dihydroneopterin 3'-triphosphate => 7,8-Dihydroneopterin. 7,8-Dihydroneopterin 3'-triphosphate + 3 H2O <=> 7,8-Dihydroneopterin + 3 Orthophosphate (R04620, EC 3.1.3.1). Catalysed by alkaline phosphatase: 111226801, alp3 (111232839), alpl (111233566), alpi.1 (111234489).
(7) 7,8-Dihydroneopterin => 6-(Hydroxymethyl)-7,8-dihydropterin. Reaction R03504. No gene is listed for this step.
(8) 6-(Hydroxymethyl)-7,8-dihydropterin => 6-Hydroxymethyl-7,8-dihydropterin diphosphate. Reaction R03503. No gene is listed for this step.
(9) From the product of step 7: 6-(Hydroxymethyl)-7,8-dihydropterin => Dihydropteroate. Reaction R03066. No gene is listed for this step.
(10) From the product of step 8: 6-Hydroxymethyl-7,8-dihydropterin diphosphate => Dihydropteroate. Reaction R03067. No gene is listed for this step.
(11) Dihydropteroate => Dihydrofolate. ATP + Dihydropteroate + L-Glutamate <=> ADP + Orthophosphate + Dihydrofolate (R02237, EC 6.3.2.17). Catalysed by folylpolyglutamate synthase: fpgs (111221170).
(12) Dihydrofolate <=> Tetrahydrofolate. Tetrahydrofolate + NAD+ <=> Dihydrofolate + NADH + H+ (R00936, EC 1.5.1.3). Catalysed by dihydrofolate reductase: zgc:153031 (111228663), dhfr (111230380). Alternatively: Tetrahydrofolate + NADP+ <=> Dihydrofolate + NADPH + H+ (R00939, EC 1.5.1.3). Catalysed by dihydrofolate reductase: zgc:153031, dhfr.

## Further reactions
  7,8-Dihydroneopterin 3'-triphosphate => 6-Carboxy-5,6,7,8-tetrahydropterin. 7,8-Dihydroneopterin 3'-triphosphate + H2O <=> 6-Carboxy-5,6,7,8-tetrahydropterin + Acetaldehyde + Triphosphate (R09959, EC 4.1.2.50). Catalysed by 6-pyruvoyltetrahydropterin/6-carboxytetrahydropterin synthase: pts.
  Dihydrofolate <=> Folate. Dihydrofolate + NAD+ <=> Folate + NADH + H+ (R02235, EC 1.5.1.3). Catalysed by dihydrofolate reductase: zgc:153031, dhfr.
  Folate => Tetrahydrofolate. Tetrahydrofolate + 2 NAD+ <=> Folate + 2 NADH + 2 H+ (R00937, EC 1.5.1.3). Catalysed by dihydrofolate reductase: zgc:153031, dhfr.
  Tetrahydrofolate <=> THF-L-glutamate. ATP + Tetrahydrofolate + L-Glutamate <=> ADP + Orthophosphate + THF-L-glutamate (R00942, EC 6.3.2.17). Catalysed by folylpolyglutamate synthase: fpgs.
  Folate => Tetrahydrofolate. Tetrahydrofolate + 2 NADP+ <=> Folate + 2 NADPH + 2 H+ (R00940, EC 1.5.1.3). Catalysed by dihydrofolate reductase: zgc:153031, dhfr.
  Dihydrofolate <=> Folate. Dihydrofolate + NADP+ <=> Folate + NADPH + H+ (R02236, EC 1.5.1.3). Catalysed by dihydrofolate reductase: zgc:153031, dhfr.
  6-Pyruvoyltetrahydropterin => 6-Lactoyl-5,6,7,8-tetrahydropterin. 6-Lactoyl-5,6,7,8-tetrahydropterin + NADP+ <=> 6-Pyruvoyltetrahydropterin + NADPH + H+ (R04285, EC 1.1.1.184, 1.1.1.21). Catalysed by aldehyde reductase: akr1b1.2 (111224606), akr1b1.1 (111224660); carbonyl reductase 1: cbr1 (111223859).
  6-Lactoyl-5,6,7,8-tetrahydropterin => Tetrahydrobiopterin. Tetrahydrobiopterin + NADP+ <=> 6-Lactoyl-5,6,7,8-tetrahydropterin + NADPH + H+ (R01813, EC 1.1.1.153). Catalysed by sepiapterin reductase: spra, sprb.
  Tetrahydrobiopterin => 4a-Hydroxytetrahydrobiopterin. L-Phenylalanine + Tetrahydrobiopterin + Oxygen <=> L-Tyrosine + 4a-Hydroxytetrahydrobiopterin (R07211, EC 1.14.16.1). Catalysed by phenylalanine-4-hydroxylase: pah (111224520).
  4a-Hydroxytetrahydrobiopterin => Dihydrobiopterin. 4a-Hydroxytetrahydrobiopterin <=> Dihydrobiopterin + H2O (R04734, EC 4.2.1.96). Catalysed by 4a-hydroxytetrahydrobiopterin dehydratase: pcbd1 (111220577), pcbd2 (111234305).
  Dihydrobiopterin <=> Tetrahydrobiopterin. Dihydrobiopterin + NADH + H+ <=> Tetrahydrobiopterin + NAD+ (R01793, EC 1.5.1.34). Catalysed by dihydropteridine reductase: qdpra (111232516).
  Tetrahydrobiopterin => 4a-Hydroxytetrahydrobiopterin. L-Tyrosine + Tetrahydrobiopterin + Oxygen <=> 3,4-Dihydroxy-L-phenylalanine + 4a-Hydroxytetrahydrobiopterin (R07212, EC 1.14.16.2). Catalysed by tyrosine 3-monooxygenase: th2 (111224521), th (111228409).
  Tetrahydrobiopterin => 4a-Hydroxytetrahydrobiopterin. L-Tryptophan + Tetrahydrobiopterin + Oxygen <=> 5-Hydroxy-L-tryptophan + 4a-Hydroxytetrahydrobiopterin (R07213, EC 1.14.16.4). Catalysed by tryptophan 5-monooxygenase: tph1a (111229584), tph2 (111233710).
  Dihydrobiopterin <=> Tetrahydrobiopterin. Dihydrobiopterin + NADPH + H+ <=> Tetrahydrobiopterin + NADP+ (R01794, EC 1.5.1.34). Catalysed by dihydropteridine reductase: qdpra.
  7,8-Dihydrobiopterin => Tetrahydrobiopterin. Tetrahydrobiopterin + NADP+ <=> 7,8-Dihydrobiopterin + NADPH + H+ (R11765, EC 1.5.1.3). Catalysed by dihydrofolate reductase: zgc:153031, dhfr.
  Sepiapterin => 7,8-Dihydrobiopterin. 7,8-Dihydrobiopterin + NADP+ <=> Sepiapterin + NADPH + H+ (R02975, EC 1.1.1.153, 1.1.1.184). Catalysed by sepiapterin reductase: spra, sprb; carbonyl reductase 1: cbr1.
  6-Pyruvoyltetrahydropterin => 6-(1'-Hydroxy-2'-oxopropyl)-tetrahydropterin. 6-(1'-Hydroxy-2'-oxopropyl)-tetrahydropterin + NADP+ <=> 6-Pyruvoyltetrahydropterin + NADPH + H+ (R11763, EC 1.1.1.153). Catalysed by sepiapterin reductase: spra, sprb.
  6-(1'-Hydroxy-2'-oxopropyl)-tetrahydropterin => Tetrahydrobiopterin. Tetrahydrobiopterin + NADP+ <=> 6-(1'-Hydroxy-2'-oxopropyl)-tetrahydropterin + NADPH + H+ (R11764, EC 1.1.1.21). Catalysed by aldehyde reductase: akr1b1.2, akr1b1.1.
  Molybdoenzyme molybdenum cofactor => Thio-molybdenum cofactor. Molybdoenzyme molybdenum cofactor + L-Cysteine + Reduced acceptor + H+ <=> Thio-molybdenum cofactor + L-Alanine + H2O + Acceptor (R11583, EC 2.8.1.9). Catalysed by molybdenum cofactor sulfurtransferase: mocos (111220745).
  THF-polyglutamate <=> THF-polyglutamate. ATP + THF-polyglutamate(n) + L-Glutamate <=> ADP + Orthophosphate + THF-polyglutamate(n+1) (R04241, EC 6.3.2.17). Catalysed by folylpolyglutamate synthase: fpgs.
  THF-polyglutamate => Tetrahydrofolate. THF-polyglutamate + (n-1) H2O <=> Tetrahydrofolate + (n-1) L-Glutamate (R04242, EC 3.4.19.9). Catalysed by gamma-glutamyl hydrolase: gghl (111230814), zgc:171566 (111231562), ggh (111237818).

The pathway described above: Folate biosynthesis - Seriola dumerili (greater amberjack)
KEGG pathway sdu00790
Class: Metabolism > Metabolism of cofactors and vitamins

## Modules complete in this genome
  Tetrahydrobiopterin biosynthesis, GTP => BH4 (M00842)
  Molybdenum cofactor biosynthesis, GTP => molybdenum cofactor (M00880)
